A KEGG organism pathway
Organism: Phalacrocorax aristotelis (European shag) (Eukaryotes > Animals > Birds > other Neoaves)
Genes are placed on KEGG's reference pathway by orthology. The organism may not use every step.
Only part of this genome's gene assignments is listed here.

Reaction sequence 1:
1) D-Fructose 6-phosphate => D-Glucosamine 6-phosphate. L-Glutamine + D-Fructose 6-phosphate <=> L-Glutamate + D-Glucosamine 6-phosphate (R00768, EC 2.6.1.16). Catalysed by glutamine---fructose-6-phosphate transaminase (isomerizing): GFPT1 (142048008), GFPT2 (142061557).
2) D-Glucosamine 6-phosphate => N-Acetyl-D-glucosamine 6-phosphate. Acetyl-CoA + D-Glucosamine 6-phosphate <=> CoA + N-Acetyl-D-glucosamine 6-phosphate (R02058, EC 2.3.1.4). Catalysed by glucosamine-phosphate N-acetyltransferase: GNPNAT1 (142062208).
3) N-Acetyl-D-glucosamine 6-phosphate <=> N-Acetyl-alpha-D-glucosamine 1-phosphate (R08193, EC 5.4.2.3). Catalysed by phosphoacetylglucosamine mutase: PGM3 (142054514).
4) N-Acetyl-alpha-D-glucosamine 1-phosphate => UDP-N-acetyl-alpha-D-glucosamine. UTP + N-Acetyl-alpha-D-glucosamine 1-phosphate <=> Diphosphate + UDP-N-acetyl-alpha-D-glucosamine (R00416, EC 2.7.7.23). Catalysed by UDP-N-acetylglucosamine/UDP-N-acetylgalactosamine diphosphorylase: UAP1 (142058989), UAP1L1 (142065716).

Reaction sequence 2:
1) alpha-D-Glucose => alpha-D-Glucose 6-phosphate. ATP + alpha-D-Glucose <=> ADP + alpha-D-Glucose 6-phosphate (R01786, EC 2.7.1.1, 2.7.1.2). Catalysed by hexokinase: 142064593; glucokinase: GCK (142068164).
2) alpha-D-Glucose 6-phosphate <=> D-Glucose 1-phosphate. D-Glucose 1-phosphate <=> alpha-D-Glucose 6-phosphate (R00959, EC 5.4.2.2). Catalysed by phosphoglucomutase: PGM1 (142059082); phosphoglucomutase / phosphopentomutase: PGM2 (142056591).
3) D-Glucose 1-phosphate <=> UDP-glucose. UTP + D-Glucose 1-phosphate <=> Diphosphate + UDP-glucose (R00289, EC 2.7.7.9). Catalysed by UTP--glucose-1-phosphate uridylyltransferase: UGP2 (142055018).

Reaction sequence 3:
1) D-Mannose => D-Mannose 6-phosphate. ATP + D-Mannose <=> ADP + D-Mannose 6-phosphate (R01326, EC 2.7.1.1). Catalysed by hexokinase: 142064593.
2) D-Mannose 6-phosphate <=> D-Mannose 1-phosphate (R01818, EC 5.4.2.8). Catalysed by phosphomannomutase: PMM1 (142050013), PMM2 (142062652).
3) D-Mannose 1-phosphate <=> GDP-mannose. GTP + D-Mannose 1-phosphate <=> Diphosphate + GDP-mannose (R00885, EC 2.7.7.13). Catalysed by mannose-1-phosphate guanylyltransferase: GMPPA (142057369), GMPPB (142058768).

Reaction sequence 4 (genes listed for only part of it):
1) UDP-glucose => UDP-glucuronate. UDP-glucose + H2O + 2 NAD+ <=> UDP-glucuronate + 2 NADH + 2 H+ (R00286, EC 1.1.1.22). Catalysed by UDPglucose 6-dehydrogenase: UGDH (142056575).
2) UDP-glucuronate => UDP-D-xylose. UDP-glucuronate <=> UDP-D-xylose + CO2 (R01384, EC 4.1.1.35). Catalysed by UDP-glucuronate decarboxylase: UXS1 (142056802).
3) UDP-D-xylose <=> UDP-L-arabinose. Reaction R01473.

Further reactions:
  N-Acetyl-alpha-D-galactosamine 1-phosphate <=> UDP-N-acetyl-D-galactosamine. UTP + N-Acetyl-alpha-D-galactosamine 1-phosphate <=> Diphosphate + UDP-N-acetyl-D-galactosamine (R10183, EC 2.7.7.83). Catalysed by UDP-N-acetylglucosamine/UDP-N-acetylgalactosamine diphosphorylase: UAP1, UAP1L1.
  N-Acetyl-D-glucosamine => N-Acetyl-D-glucosamine 6-phosphate. ATP + N-Acetyl-D-glucosamine <=> ADP + N-Acetyl-D-glucosamine 6-phosphate (R01201, EC 2.7.1.59). Catalysed by N-acetylglucosamine kinase: NAGK (142056811).
  alpha-D-Galactose => alpha-D-Galactose 1-phosphate. ATP + alpha-D-Galactose <=> ADP + alpha-D-Galactose 1-phosphate (R01092, EC 2.7.1.6). Catalysed by galactokinase: GALK1 (142065250).
  UDP-glucose <=> UDP-alpha-D-galactose (R00291, EC 5.1.3.2). Catalysed by UDP-glucose 4-epimerase: GALE (142066861).
  L-Fucose 1-phosphate <=> GDP-L-fucose. GTP + L-Fucose 1-phosphate <=> Diphosphate + GDP-L-fucose (R01951, EC 2.7.7.30). Catalysed by fucose-1-phosphate guanylyltransferase: FPGT (142059039).
  Chitin => N-Acetyl-D-glucosamine. Chitin + H2O <=> N-Acetyl-D-glucosamine + Chitin (R01206, EC 3.2.1.14). Catalysed by chitinase: 142067151.
  N-Acetyl-D-mannosamine => N-Acetyl-D-mannosamine 6-phosphate. ATP + N-Acetyl-D-mannosamine <=> ADP + N-Acetyl-D-mannosamine 6-phosphate (R02705, EC 2.7.1.60). Catalysed by bifunctional UDP-N-acetylglucosamine 2-epimerase / N-acetylmannosamine kinase: GNE (142050512).
  N-Acetyl-D-glucosamine 6-phosphate => D-Glucosamine 6-phosphate. N-Acetyl-D-glucosamine 6-phosphate + H2O <=> D-Glucosamine 6-phosphate + Acetate (R02059, EC 3.5.1.25). Catalysed by N-acetylglucosamine-6-phosphate deacetylase: AMDHD2 (142062815).
  D-Glucosamine => D-Glucosamine 6-phosphate. ATP + D-Glucosamine <=> ADP + D-Glucosamine 6-phosphate (R01961, EC 2.7.1.1). Catalysed by hexokinase: 142064593.
  Chitin => Chitobiose. Chitin + H2O <=> Chitobiose + Chitin (R02334, EC 3.2.1.14). Catalysed by chitinase: 142067151.
  alpha-D-Glucose 6-phosphate <=> beta-D-Fructose 6-phosphate (R02740, EC 5.3.1.9). Catalysed by glucose-6-phosphate isomerase: GPI (142060974).
  alpha-D-Glucose 6-phosphate <=> D-Fructose 6-phosphate (R13199, EC 5.3.1.9). Catalysed by glucose-6-phosphate isomerase: GPI.
  D-Fructose => D-Fructose 6-phosphate. ATP + D-Fructose <=> ADP + D-Fructose 6-phosphate (R00760, EC 2.7.1.1). Catalysed by hexokinase: 142064593.
  N-Acetyl-D-galactosamine => N-Acetyl-alpha-D-galactosamine 1-phosphate. N-Acetyl-D-galactosamine + ATP <=> N-Acetyl-alpha-D-galactosamine 1-phosphate + ADP (R08967, EC 2.7.1.157). Catalysed by N-acetylgalactosamine kinase: GALK2 (142060337).

Name of this pathway: Amino sugar and nucleotide sugar metabolism - Phalacrocorax aristotelis (European shag)
KEGG pathway parx00520
Class: Metabolism > Glycan biosynthesis and metabolism

Modules complete in this genome:
  UDP-Glc biosynthesis, Glc => UDP-Glc (M00549)
  UDP-Gal biosynthesis, Gal => UDP-Gal (M00554)
  UDP-GlcNAc biosynthesis, eukaryotes, Fru-6P => UDP-GlcNAc (M00892)
  UDP-GlcNAc biosynthesis, GlcNAc => UDP-GlcNAc (M01003)
  GDP-Man biosynthesis, Man => GDP-Man (M01015)
  GDP-Man biosynthesis, Fru-6P => GDP-Man (M01000)
